Pathway: D-Amino acid metabolism - Ruminococcus bovis
KEGG pathway ruj00470
Organism: Ruminococcus bovis (Prokaryotes > Bacteria > Clostridia > Ruminococcus)
Projected from a reference pathway through KEGG orthologs, so not all of it need apply to this organism.
Class: Metabolism > Metabolism of other amino acids

Reactions:
- L-Alanine <=> D-Alanine (R00401, EC 5.1.1.1). Catalysed by alanine racemase: alr (E5Z56_06030).
- D-Alanine => D-Alanyl-D-alanine. ATP + 2 D-Alanine <=> ADP + Orthophosphate + D-Alanyl-D-alanine (R01150, EC 6.3.2.4). Catalysed by D-alanine-D-alanine ligase: E5Z56_05095.
- D-Glutamate => UDP-N-acetylmuramoyl-L-alanyl-D-glutamate. ATP + UDP-N-acetylmuramoyl-L-alanine + D-Glutamate <=> ADP + Orthophosphate + UDP-N-acetylmuramoyl-L-alanyl-D-glutamate (R02783, EC 6.3.2.9). Catalysed by UDP-N-acetylmuramoylalanine--D-glutamate ligase: E5Z56_11110.
- L-Glutamate <=> D-Glutamate (R00260, EC 5.1.1.3). Catalysed by glutamate racemase: E5Z56_07175.
- meso-2,6-Diaminoheptanedioate => L-Lysine. meso-2,6-Diaminoheptanedioate <=> L-Lysine + CO2 (R00451, EC 4.1.1.20). Catalysed by diaminopimelate decarboxylase: E5Z56_10675.
